Organism: Flavobacterium tibetense. Proteins placed by automatic annotation (unreviewed entries).

Member: 3-hydroxyacyl-CoA dehydrogenase (EC 1.1.1.35). Genes: DPN68_07665 (A0A365P1H8)
  a (3S)-3-hydroxyacyl-CoA + NAD(+) = a 3-oxoacyl-CoA + NADH + H(+) [RHEA:22432]

Pathway: fatty acid beta-oxidation (lipid metabolism) in Flavobacterium tibetense.
